3-deoxy-D-manno-octulosonate biosynthesis in Thalassolituus maritimus

Class: Carbohydrate biosynthesis. Proteins placed by automatic annotation (unreviewed entries).

Sub-pathway: 3-deoxy-D-manno-octulosonate from D-ribulose 5-phosphate
Step 2 of 3: 3-deoxy-8-phosphooctulonate synthase (EC 2.5.1.55). Genes: kdsA (SAMN05421686_10167, A0A1N7IWC3)
  D-arabinose 5-phosphate + phosphoenolpyruvate + H2O = 3-deoxy-alpha-D-manno-2-octulosonate-8-phosphate + phosphate [RHEA:14053]
